AP5M1
Organism: Homo sapiens
Evidence: text mining, prediction, high-throughput screens or automatic expansion of pathway diagrams; not curated as such by hand
Identifier: Q9H0R1
Protein name: AP-5 complex subunit mu-1

Text-mined or predicted regulation:
1. HIF1A (Hypoxia-inducible factor 1-alpha) regulates transcription of AP5M1 [HTRIdb, PAZAR, DoRothEA confidence D; PMID 19828020]
2. Transcription factors without a cited paper, each regulates transcription of AP5M1: CTCF [ARACNe-GTEx, PAZAR, DoRothEA confidence D]; E2F1, FOS, HNF4A, RUNX1, TP53 [PAZAR, DoRothEA confidence D]